Beta-catenin phosphorylation cascade

Organism: Gallus gallus
Source: Reactome R-GGA-196299

Inferred computationally, by protein orthology, from the curated human pathway; names of forms and residue numbers follow that pathway's proteins.

PMID: 11955436, 12000790

Part of: Degradation of beta-catenin by the destruction complex

Steps in order:

Step 1. Phosphorylation of beta-catenin at Ser45 by CK1 alpha
CTNNB1:p-AXIN:GSK3:CK1alpha:ub-APC:PP2A:AMER1 complex + ATP → ADP + p-S45 CTNNB1:p-Axin:GSK3:CK1alpha:ub-APC:PP2A:AMER1 complex
Compartment: cytosol
Catalysed by: CTNNB1:p-AXIN:GSK3:CK1alpha:ub-APC:PP2A:AMER1 complex, protein serine/threonine kinase activity (EC 2.7.11.-)
Where:
  CTNNB1:p-AXIN:GSK3:CK1alpha:ub-APC:PP2A:AMER1 complex = complex of CTNNB1, p-AXIN:GSK3:CK1alpha:ub-APC:PP2A:AMER1 complex
  p-AXIN:GSK3:CK1alpha:ub-APC:PP2A:AMER1 complex = complex of AMER1, K63polyUb-APC, GSK3B (GSK3A), CSNK1A1, PP2A, phospho-AXIN1 {O-phospho-L-threonine at 481, O-phospho-L-serine at 486, O-phospho-L-serine at 493}
  K63polyUb-APC: with ubiquitinylated lysine
  PP2A = complex of Ghost homologue of PP2A-subunit A, PP2A regulatory subunit B56, PP2A-catalytic subunit C
  PP2A regulatory subunit B56 = any of PPP2R5A, PPP2R5D, PPP2R5C, PPP2R5E
  PP2A-catalytic subunit C = any of PPP2CB
  p-S45 CTNNB1:p-Axin:GSK3:CK1alpha:ub-APC:PP2A:AMER1 complex = complex of phospho-CTNNB1 {O-phospho-L-serine at 45}, p-AXIN:GSK3:CK1alpha:ub-APC:PP2A:AMER1 complex
PMID: 12000790
Follows, from another pathway: Association of beta-catenin with the destruction complex (in Degradation of beta-catenin by the destruction complex)
Next: step 2

Step 2. Phosphorylation of phospho-(Ser45 ) at Thr 41 by GSK-3
p-S45 CTNNB1:p-Axin:GSK3:CK1alpha:ub-APC:PP2A:AMER1 complex + ATP → ADP + p-T41,S45 CTNNB1:p-AXIN:GSK3:CK1alpha:ub-APC:PP2A:AMER1 complex
Compartment: cytosol
Catalysed by: p-S45 CTNNB1:p-Axin:GSK3:CK1alpha:ub-APC:PP2A:AMER1 complex, protein serine/threonine kinase activity (active unit: GSK3B (GSK3A)) (EC 2.7.11.-)
Negative regulators: FRAT1,2:GSK3beta
Where:
  p-T41,S45 CTNNB1:p-AXIN:GSK3:CK1alpha:ub-APC:PP2A:AMER1 complex = complex of p-AXIN:GSK3:CK1alpha:ub-APC:PP2A:AMER1 complex, phospho-CTNNB1 {O-phospho-L-serine at 45, O-phospho-L-threonine at 41}
  FRAT1,2:GSK3beta = complex of FRAT1,2, GSK3B (GSK3A)
  FRAT1,2 = any of A0A8V0YJV9(1-233), A0A8V0YJV9(1-279)
PMID: 11955436
Next: step 3

Step 3. Phosphorylation of phospho- (Ser45, Thr41) beta-catenin at Ser37 by GSK-3
p-T41,S45 CTNNB1:p-AXIN:GSK3:CK1alpha:ub-APC:PP2A:AMER1 complex + ATP → ADP + p-S37,T41,S45 CTNNB1:p-AXIN:GSK3:CK1alpha:ub-APC:PP2A:AMER1 complex
Compartment: cytosol
Catalysed by: p-T41,S45 CTNNB1:p-AXIN:GSK3:CK1alpha:ub-APC:PP2A:AMER1 complex, protein serine/threonine kinase activity (active unit: GSK3B (GSK3A)) (EC 2.7.11.-)
Negative regulators: FRAT1,2:GSK3beta
Where:
  p-S37,T41,S45 CTNNB1:p-AXIN:GSK3:CK1alpha:ub-APC:PP2A:AMER1 complex = complex of phospho-CTNNB1 {O-phospho-L-serine at 45, O-phospho-L-threonine at 41, O-phospho-L-serine at 37}, p-AXIN:GSK3:CK1alpha:ub-APC:PP2A:AMER1 complex
PMID: 11955436
Next: step 4

Step 4. Phosphorylation of phospho-(Ser45,Thr41,Ser37) at Ser33 by GSK-3
ATP + p-S37,T41,S45 CTNNB1:p-AXIN:GSK3:CK1alpha:ub-APC:PP2A:AMER1 complex → ADP + p-S33,S37,T41,S45-beta-catenin:p-AXIN:GSK3:CK1alpha:ub-APC:PP2A:AMER1 complex
Compartment: cytosol
Catalysed by: p-S37,T41,S45 CTNNB1:p-AXIN:GSK3:CK1alpha:ub-APC:PP2A:AMER1 complex, protein serine/threonine kinase activity (active unit: GSK3B (GSK3A)) (EC 2.7.11.-)
Negative regulators: FRAT1,2:GSK3beta
Where:
  p-S33,S37,T41,S45-beta-catenin:p-AXIN:GSK3:CK1alpha:ub-APC:PP2A:AMER1 complex = complex of p-AXIN:GSK3:CK1alpha:ub-APC:PP2A:AMER1 complex, phospho-CTNNB1 {O-phospho-L-serine at 45, O-phospho-L-threonine at 41, O-phospho-L-serine at 37, O-phospho-L-serine at 33}
PMID: 11955436
Leads on, in another pathway, to: Phosphorylation of APC component of the destruction complex (in Degradation of beta-catenin by the destruction complex)

Genes (12): A0A8V0YJV9, AMER1, APC, AXIN1, CSNK1A1, CTNNB1, GSK3A, PPP2CB, PPP2R5A, PPP2R5C, PPP2R5D, PPP2R5E